A KEGG organism pathway
Organism: Roseovarius sp. AK1035 (Prokaryotes > Bacteria > Alphaproteobacteria > Roseovarius)
Derived from the reference map by orthology, which does not show that the pathway is active here.

Reactions
- UDP-glucose <=> UDP-glucuronate. UDP-glucose + H2O + 2 NAD+ <=> UDP-glucuronate + 2 NADH + 2 H+ (R00286, EC 1.1.1.22). Catalysed by UDPglucose 6-dehydrogenase: RAK1035_0722.
- D-Glucose 1-phosphate => UDP-glucose. UTP + D-Glucose 1-phosphate <=> Diphosphate + UDP-glucose (R00289, EC 2.7.7.9). Catalysed by UTP--glucose-1-phosphate uridylyltransferase: RAK1035_0998.
- 2,5-Dioxopentanoate => 2-Oxoglutarate. 2,5-Dioxopentanoate + NADP+ + H2O <=> 2-Oxoglutarate + NADPH + H+ (R00264, EC 1.2.1.26). Catalysed by 2,5-dioxopentanoate dehydrogenase: RAK1035_2614.
- 2,5-Dioxopentanoate => 2-Oxoglutarate. 2,5-Dioxopentanoate + NAD+ + H2O <=> 2-Oxoglutarate + NADH + H+ (R11768, EC 1.2.1.-). Catalysed by alpha-ketoglutaric semialdehyde dehydrogenase: RAK1035_2548.
- D-Ribulose 5-phosphate <=> D-Xylulose 5-phosphate (R01529, EC 5.1.3.1). Catalysed by ribulose-phosphate 3-epimerase: RAK1035_0660.

Compounds on the reference map, across all species
Pyruvate; 2-Oxoglutarate; UDP-glucose; D-Glucose 1-phosphate; Glycerone phosphate; Glycerol; UDP-glucuronate; D-Xylose; D-Glucuronate; D-Ribulose 5-phosphate; 2-Dehydro-3-deoxy-D-gluconate; D-Arabinose; D-Xylulose 5-phosphate; L-Arabinose; Glycolaldehyde; D-Ribulose; D-Xylulose; L-Xylulose; D-Galacturonate; Xylitol; 2,5-Dioxopentanoate; Pectate; Ribitol; D-Lyxose; D-Xylonate; L-Ribulose; D-Mannonate; L-Arabitol; D-Tagaturonate; 3-Dehydro-L-gulonate; Pectin; CDP-ribitol; L-Gulonate; D-Altronate; D-Fructuronate; D-Ribitol 5-phosphate; L-Ribulose 5-phosphate; L-Lyxose; D-Arabitol; D-Xylonolactone; Digalacturonate; L-Glyceraldehyde; D-Xylono-1,4-lactone; beta-D-Glucuronoside; L-Xylulose 5-phosphate; 2-Dehydro-3-deoxy-D-xylonate; 5-Dehydro-4-deoxy-D-glucuronate; (4S)-4,6-Dihydroxy-2,5-dioxohexanoate; (4R,5S)-4,5,6-Trihydroxy-2,3-dioxohexanoate; D-Glucuronate 1-phosphate; L-Xylonate; L-Lyxonate; 4-(4-Deoxy-alpha-D-gluc-4-enuronosyl)-D-galacturonate; L-Xylulose 1-phosphate; 3-Dehydro-L-gulonate 6-phosphate; L-Galactonate; 2-Dehydro-3-deoxy-L-galactonate; D-Ribulose 1-phosphate; 4-Deoxy-L-threo-hex-4-enopyranuronate

The pathway described above: Pentose and glucuronate interconversions - Roseovarius sp. AK1035
KEGG pathway rok00040
Class: Metabolism > Carbohydrate metabolism

Related pathways
- Glycolysis / Gluconeogenesis; Citrate cycle (TCA cycle); Pentose phosphate pathway; Galactose metabolism; Ascorbate and aldarate metabolism; Amino sugar and nucleotide sugar metabolism; Glycerolipid metabolism; Inositol phosphate metabolism; Riboflavin metabolism
